Isoleucine, leucine, valine biosynthesis in Hafnia alvei FB1

Genome GCF_000597785.2 (Gammaproteobacteria); 11 of 11 orthologous groups present.

- IlvA, Threonine deaminase (COG1171; EC 4.3.1.19): AT03_RS01625 (WP_038502608.1, 513 aa), AT03_RS01650 (WP_025802085.1, 328 aa), AT03_RS19965 (WP_025798534.1, 399 aa), AT03_RS21335 (WP_025799579.1, 330 aa)
  L-threonine = 2-oxobutanoate + NH4(+)
- IlvB, Acetolactate synthase large subunit (COG0028; EC 2.2.1.6): AT03_RS01605 (WP_025802067.1, 548 aa), AT03_RS04405 (WP_025799178.1, 558 aa), AT03_RS08120 (WP_025800936.1, 573 aa), AT03_RS09475 (WP_240474620.1, 558 aa), AT03_RS18255 (WP_025800374.1, 572 aa)
  2 pyruvate + H(+) = (2S)-2-acetolactate + CO2
- IlvH, Acetolactate synthase small subunit (COG0440; EC 2.2.1.6): AT03_RS18250 (WP_025800373.1, 163 aa)
  2 pyruvate + H(+) = (2S)-2-acetolactate + CO2
- IlvC, Ketol-acid reductoisomerase (COG0059; EC 1.1.1.86): AT03_RS01635 (WP_025802079.1, 493 aa)
  (1) (2R)-2,3-dihydroxy-3-methylbutanoate + NADP(+) = (2S)-2-acetolactate + NADPH + H(+). (2) (2R,3R)-2,3-dihydroxy-3-methylpentanoate + NADP(+) = (S)-2-ethyl-2-hydroxy-3-oxobutanoate + NADPH + H(+)
- IlvD, Dihydroxyacid dehydratase (COG0129; EC 4.2.1.9): AT03_RS01620 (WP_025802073.1, 616 aa), AT03_RS09830 (WP_025801950.1, 604 aa), AT03_RS19835 (WP_025798484.1, 569 aa)
  (2R)-2,3-dihydroxy-3-methylbutanoate = 3-methyl-2-oxobutanoate + H2O
- LeuA, Isopropylmalate synthase (COG0119; EC 2.3.3.13): AT03_RS18270 (WP_025800377.1, 528 aa)
  3-methyl-2-oxobutanoate + acetyl-CoA + H2O = (2S)-2-isopropylmalate + CoA + H(+)
- LeuC, 3-isopropylmalate dehydratase large subunit (COG0065; EC 4.2.1.33): AT03_RS18280 (WP_025800379.1, 470 aa)
  (2R,3S)-3-isopropylmalate = (2S)-2-isopropylmalate
- LeuD, 3-isopropylmalate dehydratase small subunit (COG0066; EC 4.2.1.33): AT03_RS18285 (WP_025800380.1, 200 aa)
  (2R,3S)-3-isopropylmalate = (2S)-2-isopropylmalate
- IlvE, Branched-chain amino acid aminotransferase (COG0115; EC 2.6.1.42): AT03_RS01615 (WP_025802071.1, 310 aa), AT03_RS12940 (WP_025797181.1, 272 aa)
  L-leucine + 2-oxoglutarate = 4-methyl-2-oxopentanoate + L-glutamate
- AspB, Alanine aminotransferase (COG0436; EC 2.6.1.2): AT03_RS14760 (WP_025797882.1, 406 aa), AT03_RS16295 (WP_025799877.1, 404 aa)
  L-alanine + 2-oxoglutarate = pyruvate + L-glutamate
- TyrB, Aromatic amino acid transferase (COG1448; EC 2.6.1.57): AT03_RS08415 (WP_025800989.1, 397 aa), AT03_RS20025 (WP_025798557.1, 396 aa)
  an aromatic L-alpha-amino acid + 2-oxoglutarate = an aromatic oxo-acid + L-glutamate
